Organism: Triticum aestivum
Source: MapMan bin assignment (PLAZA 5.0)

Genes assigned to this bin (2):
- LOC123078975 (transcription initiation factor TFIID subunit 11)
- LOC123061873 (transcription initiation factor TFIID subunit 11)

MapMan bin: RNA biosynthesis > RNA polymerase II-dependent transcription > transcription co-activation > TFIId complex > component TAF11
Identifier: 15.3.4.2.7
Parent bin: RNA biosynthesis > RNA polymerase II-dependent transcription > transcription co-activation > TFIId complex
